Chromatin organisation > post-translational histone modification > histone acetylation
Helianthus annuus, MapMan bin assignment (PLAZA 5.0)

Identifier: 12.3.1
Parent bin: Chromatin organisation > post-translational histone modification
Child terms with annotated genes: Chromatin organisation > post-translational histone modification > histone acetylation > NuA4 histone acetyltransferase complex (26); Chromatin organisation > post-translational histone modification > histone acetylation > histone acetyltransferase (HAC/HPCAT) (7)

Chromatin organisation > post-translational histone modification > histone acetylation > NuA4 histone acetyltransferase complex (26):
- HanXRQChr01g0024701
- HanXRQChr11g0323331
- HanXRQChr03g0091411
- HanXRQChr06g0168071
- HanXRQChr17g0570801
- HanXRQChr04g0112651
- HanXRQChr14g0441321
- HanXRQChr12g0375301
- HanXRQChr14g0449701
- HanXRQChr13g0414661
- HanXRQChr15g0477061
- HanXRQChr15g0492541
- HanXRQChr08g0234351
- HanXRQChr03g0090411
- HanXRQChr17g0545561
- HanXRQChr12g0355061
- HanXRQChr01g0015181
- HanXRQChr14g0445581
- HanXRQChr14g0452881
- HanXRQChr02g0038051
- HanXRQChr02g0044231
- HanXRQChr14g0441401
- HanXRQChr11g0342751
- HanXRQChr16g0529941
- HanXRQChr13g0389031
- HanXRQChr04g0108091

Chromatin organisation > post-translational histone modification > histone acetylation > histone acetyltransferase (HAC/HPCAT) (7):
- HanXRQChr05g0150621
- HanXRQChr08g0212201
- HanXRQChr09g0266961
- HanXRQChr10g0283761
- HanXRQChr11g0326411
- HanXRQChr11g0326491
- HanXRQChr14g0452371
